A KEGG organism pathway
Organism: Marinilactibacillus sp. 15R (Prokaryotes > Bacteria > Bacilli > Marinilactibacillus)
The steps and any description are KEGG's general ones. This genome's genes are matched to them by orthology.

Reactions:
D-Ornithine <=> 5-Amino-2-oxopentanoic acid. D-Ornithine + 2-Oxo acid <=> 5-Amino-2-oxopentanoic acid + D-Amino acid (R02459, EC 2.6.1.21). Catalysed by D-alanine transaminase: BKP56_07425.
D-Arginine <=> 5-Guanidino-2-oxopentanoate. D-Arginine + 2-Oxo acid <=> 5-Guanidino-2-oxopentanoate + D-Amino acid (R02924, EC 2.6.1.21). Catalysed by D-alanine transaminase: BKP56_07425.
L-Alanine <=> D-Alanine (R00401, EC 5.1.1.1). Catalysed by alanine racemase: BKP56_05045, BKP56_09630.
D-Alanine <=> Pyruvate. D-Alanine + 2-Oxoglutarate <=> Pyruvate + D-Glutamate (R01148, EC 2.6.1.21). Catalysed by D-alanine transaminase: BKP56_07425.
D-Alanine => D-Alanyl-D-alanine. ATP + 2 D-Alanine <=> ADP + Orthophosphate + D-Alanyl-D-alanine (R01150, EC 6.3.2.4). Catalysed by D-alanine-D-alanine ligase: BKP56_04705.
D-Alanine <=> Pyruvate. D-Amino acid + Pyruvate <=> 2-Oxo acid + D-Alanine (R01344, EC 2.6.1.21). Catalysed by D-alanine transaminase: BKP56_07425.
L-Aspartate <=> D-Aspartate (R00491, EC 5.1.1.13). Catalysed by aspartate racemase: BKP56_02290.
D-Glutamine => D-Glutamate. D-Glutamine + H2O <=> D-Glutamate + Ammonia (R01579, EC 3.5.1.2). Catalysed by phosphoribosylformylglycinamidine synthase subunit PurQ / glutaminase: BKP56_04400.
D-Glutamate => UDP-N-acetylmuramoyl-L-alanyl-D-glutamate. ATP + UDP-N-acetylmuramoyl-L-alanine + D-Glutamate <=> ADP + Orthophosphate + UDP-N-acetylmuramoyl-L-alanyl-D-glutamate (R02783, EC 6.3.2.9). Catalysed by UDP-N-acetylmuramoylalanine--D-glutamate ligase: murD (BKP56_07740).
L-Glutamate <=> D-Glutamate (R00260, EC 5.1.1.3). Catalysed by glutamate racemase: BKP56_12250.
D-Serine <=> Pyruvate. D-Serine <=> Pyruvate + Ammonia (R00221, EC 4.3.1.18). Catalysed by D-serine dehydratase: BKP56_04445.
D-Phenylalanine <=> Phenylpyruvate. D-Phenylalanine + 2-Oxoglutarate <=> Phenylpyruvate + D-Glutamate (R01582, EC 2.6.1.21). Catalysed by D-alanine transaminase: BKP56_07425.
meso-2,6-Diaminoheptanedioate => L-Lysine. meso-2,6-Diaminoheptanedioate <=> L-Lysine + CO2 (R00451, EC 4.1.1.20). Catalysed by diaminopimelate decarboxylase: BKP56_08510.
D-Lysine => 6-Amino-2-oxohexanoate. D-Lysine + 2-Oxo acid <=> 6-Amino-2-oxohexanoate + D-Amino acid (R02851, EC 2.6.1.21). Catalysed by D-alanine transaminase: BKP56_07425.

The pathway described above: D-Amino acid metabolism - Marinilactibacillus sp. 15R
KEGG pathway marr00470
Class: Metabolism > Metabolism of other amino acids
